Pathway: Other glycan degradation - Lactobacillus taiwanensis
KEGG pathway lta00511
Organism: Lactobacillus taiwanensis (Prokaryotes > Bacteria > Bacilli > Lactobacillus)
Genes are placed on KEGG's reference pathway by orthology. The organism may not use every step.
Class: Metabolism > Glycan biosynthesis and metabolism

Genes
* H1A07_06640: beta-galactosidase [K01190; EC 3.2.1.23]
* H1A07_06645: beta-galactosidase small subunit [K01190; EC 3.2.1.23]
